A KEGG organism pathway
Organism: Lichenihabitans sp. PAMC28606 (Prokaryotes > Bacteria > Alphaproteobacteria > Lichenihabitans)
Derived from the reference map by orthology, which does not show that the pathway is active here.

Reactions:
1-Hydroxymethylnaphthalene => 1-Naphthaldehyde. 1-Hydroxymethylnaphthalene + NAD+ <=> 1-Naphthaldehyde + NADH + H+ (R06917, EC 1.1.1.1). Catalysed by S-(hydroxymethyl)glutathione dehydrogenase / alcohol dehydrogenase: LGH83_08970.
(2-Naphthyl)methanol => 2-Naphthaldehyde. (2-Naphthyl)methanol + NAD+ <=> 2-Naphthaldehyde + NADH + H+ (R06927, EC 1.1.1.1). Catalysed by S-(hydroxymethyl)glutathione dehydrogenase / alcohol dehydrogenase: LGH83_08970.

The pathway described above: Naphthalene degradation - Lichenihabitans sp. PAMC28606
KEGG pathway liz00626
Class: Metabolism > Xenobiotics biodegradation and metabolism
